Organism: Saliniradius amylolyticus HMF8227, genome GCF_003143555.1 (Gammaproteobacteria); 1 of 12 orthologous groups of one pathway present.

- TadD, Flp/Tad pilus assembly pilotin TadD, contains TPR repeats (COG5010): HMF8227_RS04275 (WP_109339008.1, 604 aa), HMF8227_RS05900 (WP_109339293.1, 907 aa)
Not found in this genome: CpaA (COG4960), CpaB (COG3745), CpaC (COG4964), CpaE (COG4963), CpaF (COG4962), Flp (COG3847), RcpB (COG6008), TadB (COG4965), TadC (COG2064), TadE (COG4961), TadF (COG6007)

Pathway or system: Flp/Tad pili.
